Pyridoxal 5'-phosphate salvage in Salinihabitans flavidus

Class: Cofactor metabolism. Proteins placed by automatic annotation (unreviewed entries).

Sub-pathway: pyridoxal 5'-phosphate from pyridoxine 5'-phosphate
Step 1 of 1: pyridoxal 5'-phosphate synthase (EC 1.4.3.5). Genes: pdxH (SAMN04490248_12731, A0A1H8VBH5)
  pyridoxine 5'-phosphate + O2 = pyridoxal 5'-phosphate + H2O2 [RHEA:15149]
  pyridoxamine 5'-phosphate + O2 + H2O = pyridoxal 5'-phosphate + H2O2 + NH4(+) [RHEA:15817]
